Pyridoxal 5'-phosphate salvage in Paramesorhizobium leguminum

Class: Cofactor metabolism. Proteins placed by automatic annotation (unreviewed entries).

Sub-pathway: pyridoxal 5'-phosphate from pyridoxine 5'-phosphate
Step 1 of 1: pyridoxal 5'-phosphate synthase (EC 1.4.3.5). Genes: pdxH (C7477_101252, A0A318T6D6)
  pyridoxine 5'-phosphate + O2 = pyridoxal 5'-phosphate + H2O2 [RHEA:15149]
  pyridoxamine 5'-phosphate + O2 + H2O = pyridoxal 5'-phosphate + H2O2 + NH4(+) [RHEA:15817]
